Organism: Beutenbergia cavernae DSM 12333, genome GCF_000023105.1 (Actinomycetota); 1 of 25 orthologous groups of one pathway present.

- TssD, Type VI secretion system tube protein TssD/Hcp (COG3157): BCAV_RS10475 (WP_015882572.1, 148 aa)
Not found in this genome: TssA (COG3515), TssB (COG3516), TssC (COG3517), TssE (COG3518), TssF (COG3519), TssG (COG3520), TssI (COG3501), TssJ (COG3521), TssK (COG3522), TssL (COG3455), TssM (COG3523), TssN (COG6047), TssO (COG6048), Fha1 (COG3456), PAAR (COG4104), TagF (COG3913), TagJ (COG4455), TagO (COG6040), Tai4 (COG6045), Tsi6 (COG6042), Tsi6 (COG6043), TsiV (COG6046), Tae4 (COG6044), VasL (COG6041)

Pathway or system: Type VI secretion system.
